Organism: Pan troglodytes

Receptors in cell-cell communication lists:
- CD2: listed by ConnectomeDB2025; inferred from the human pair; PMID 12356317, 18287277
- CD244: listed by ConnectomeDB2025; inferred from the human pair; PMID 15870174

Ligand: CD48